Organism: Marinobacter adhaerens. Proteins placed by automatic annotation (unreviewed entries).

Member: glutathione gamma-glutamate hydrolase (EC 3.4.19.13); gamma-glutamyltransferase (EC 2.3.2.2). Genes: ggt (HLV39_04785, A0A851HU62)
  an S-substituted glutathione + H2O = an S-substituted L-cysteinylglycine + L-glutamate [RHEA:59468]
  glutathione + H2O = L-cysteinylglycine + L-glutamate [RHEA:28807]
  an N-terminal (5-L-glutamyl)-[peptide] + an alpha-amino acid = 5-L-glutamyl amino acid + an N-terminal L-alpha-aminoacyl-[peptide] [RHEA:23904]

Pathway: glutathione metabolism (sulfur metabolism) in Marinobacter adhaerens.
